Ligand: ndr1
Organism: Danio rerio

Receptors in cell-cell communication lists:
1. acvr1ba: listed by ConnectomeDB2025; inferred from the human pair; PMID 11485994, 11952836
2. acvr1c: listed by ConnectomeDB2025; inferred from the human pair; PMID 11485994, 12606401
3. acvr2aa: listed by ConnectomeDB2025; inferred from the human pair; PMID 11952836
4. acvr2ba: listed by ConnectomeDB2025; inferred from the human pair; PMID 11485994, 11952836
5. bmpr2b: listed by ConnectomeDB2025; inferred from the human pair; PMID 35643319